(R)-mevalonate degradation in Chryseobacterium indologenes

Class: Metabolic intermediate metabolism. Proteins placed by automatic annotation (unreviewed entries).

Sub-pathway: (S)-3-hydroxy-3-methylglutaryl-CoA from (R)-mevalonate
Step 1 of 1: hydroxymethylglutaryl-CoA reductase (EC 1.1.1.88). Genes: AOB46_07000 (A0A0N1KTK0)
  (R)-mevalonate + 2 NAD(+) + CoA = (3S)-3-hydroxy-3-methylglutaryl-CoA + 2 NADH + 2 H(+) [RHEA:14833]
